L-alanine biosynthesis I in Chlorella ohadii
Subsystem of Chlorella Ohadii GEM (fayazsoleymani/c_ohadii_GEM), a genome-scale metabolic model of Chlorella ohadii. It holds 3 reactions and 2 genes.
The model file names no subsystems; reactions are grouped by the subsystem or pathway that their identifiers have in BiGG, VMH, KEGG or MetaCyc, so a group may be only a fragment of its pathway.

reaction | equation | compartment | EC | gene rule | PMID
L-valine:2-oxoglutarate aminotransferase;branched chain amino acid transaminase;valine transaminase | 2-oxoglutarate + L-valine -> 3-methyl-2-oxobutanoate + L-glutamate | cytoplasm | - | KAI7843526.1 | - Closed in the default model.
L-valine:2-oxoglutarate aminotransferase;branched chain amino acid transaminase;valine transaminase_mitochondrion | L-glutamate + 3-methyl-2-oxobutanoate -> L-valine + 2-oxoglutarate | mitochondrion | 2.6.1.42 | KAI7837354.1 or KAI7843526.1 | -
L-valine:2-oxoglutarate aminotransferase;branched chain amino acid transaminase;valine transaminase_mitochondrion | L-valine + 2-oxoglutarate -> L-glutamate + 3-methyl-2-oxobutanoate | mitochondrion | - | KAI7837354.1 | - Closed in the default model.